N-acetylneuraminate degradation in Paenochrobactrum gallinarii

Class: Amino-sugar metabolism. Proteins placed by automatic annotation (unreviewed entries).

Sub-pathway: D-fructose 6-phosphate from N-acetylneuraminate
Step 5 of 5: glucosamine-6-phosphate deaminase (EC 3.5.99.6). Genes: nagB (FHS77_002449, A0A841LZD2)
  alpha-D-glucosamine 6-phosphate + H2O = beta-D-fructose 6-phosphate + NH4(+) [RHEA:12172]
